Organism: Arabidopsis thaliana
Source: MapMan bin assignment (PLAZA 5.0)

Genes assigned to this bin (5):
AT5G34780, ALDH3H1, ALDH3I1, ALDH22A1, ALDH3F1

MapMan bin: Enzyme classification > EC_1 oxidoreductases > EC_1.2 oxidoreductase acting on aldehyde or oxo group of donor
Identifier: 50.1.2
Parent bin: Enzyme classification > EC_1 oxidoreductases
